GA12 biosynthesis

Organism: Oryza meridionalis
Source: Plant Reactome R-OME-1119557; GO: gibberellin 12 biosynthetic process (GO:0033470)

Inferred computationally, by protein orthology, from the curated rice pathway; names of forms and residue numbers follow that pathway's proteins.

Parent pathway: Hormone signaling, transport, and metabolism

Steps in order:

Step 1. Ent-kaurene oxidase
Inputs: ent-kaur-16-ene + O2 + NADPH + H+
Outputs: H2O + NADP+ + ent-kaur-16-en-19-ol
Takes place in: cytosol
Where:
  ent-kaur-16-ene = ent-kaurene
Leads to: step 2

Step 2. ent-kaur-16-en-19-ol+NADPH+H++O2->ent-kaur-16-en-19-al+NADP++H2O
Inputs: ent-kaur-16-en-19-ol + NADPH + H+ + O2
Outputs: ent-kaur-16-en-19-al + NADP+ + H2O
Takes place in: cytosol
Leads to: step 3

Step 3. ent-kaur-16-en-19-al+NADPH+H++O2->ent-kaurenoate+NADP++H2O
Inputs: ent-kaur-16-en-19-al + NADPH + H+ + O2
Outputs: ent-kaurenoate + NADP+ + H2O
Takes place in: cytosol
Enzyme or catalyst: OMERI06G19270 [endoplasmic reticulum membrane], ent-kaurene oxidase activity (EC 1.14.14.86)
Where:
  ent-kaurenoate = ent-kaur-16-en-19-oic acid
Leads to: step 4

Step 4. Ent-kaurenoic acid oxidase
Inputs: ent-kaurenoate + O2 + NADPH + H+
Outputs: ent-7-alpha-hydroxykaurenoate + H2O + NADP+
Takes place in: cytosol
Enzyme or catalyst: OMERI06G00550, ent-kaurenoic acid monooxygenase activity (EC 1.14.14.107)
Where:
  ent-7-alpha-hydroxykaurenoate = ent-7alpha-hydroxykaur-16-en-19-oic acid
Leads to: step 5

Step 5. ent-7-alpha-hydroxykaurenoate+NADPH+H++O2->GA12-aldehyde+NADP++H2O
Inputs: ent-7-alpha-hydroxykaurenoate + NADPH + H+ + O2
Outputs: GA12-aldehyde + NADP+ + H2O
Takes place in: cytosol
Enzyme or catalyst: OMERI06G00550, obsolete ent-7-alpha-hydroxykaurenoate oxidase activity
Where:
  GA12-aldehyde = gibberellin A12 aldehyde
Leads to: step 6

Step 6. GA12-aldehyde+NADPH+O2->GA12+NADP++H2O
Inputs: GA12-aldehyde + NADPH + H+ + O2
Outputs: GA12 + NADP+ + H2O
Takes place in: cytosol
Enzyme or catalyst: OMERI06G00550, obsolete gibberellin 12-aldehyde oxidase activity
Where:
  GA12 = gibberellin A12

Members (2): OMERI06G00550, OMERI06G19270